A KEGG organism pathway
Organism: Brevundimonas nasdae (Prokaryotes > Bacteria > Alphaproteobacteria > Brevundimonas)
The steps and any description are KEGG's general ones. This genome's genes are matched to them by orthology.

Genes:
KWG56_08025: Ku protein [K10979]
ligD (KWG56_08020): DNA ligase D [K01971; EC 6.5.1.1]

This pathway is Non-homologous end-joining - Brevundimonas nasdae.
KEGG pathway bnd03450
Class: Genetic Information Processing > Replication and repair
